One subsystem of Path2Models BMID000000142066, a genome-scale metabolic model of Naumovozyma dairenensis (strain ATCC 10597 / BCRC 20456 / CBS 421 / NBRC 0211 / NRRL Y-12639): 1 reaction and 1 gene.
The model assigns no subsystems; reactions are grouped by the KEGG pathway of their KEGG reaction, so a group may be only a fragment of its pathway. Arrows are two-way because the pipeline did not curate directions.

- H(+) + H2O + 2-phenylacetamide <=> H(+) + NH4(+) + phenylacetate in the intracellular. 2-phenylacetamide amidohydrolase (EC 3.5.1.4), encoded by AMD2 [NDAI_0C05110]. KEGG R02540.

Subsystem: Styrene degradation